One subsystem of EMBL GEMs Bradyrhizobium oligotrophicum S58, a genome-scale metabolic model of Bradyrhizobium oligotrophicum S58: 11 reactions and 12 genes.
The model file names no subsystems; reactions are grouped by the subsystem or pathway that their identifiers have in BiGG, VMH, KEGG or MetaCyc, so a group may be only a fragment of its pathway.

reaction | equation | compartment | EC | gene rule | PMID
2-dehydro-3-deoxy-phosphogluconate aldolase | 2-Dehydro-3-deoxy-D-gluconate 6-phosphate → Glyceraldehyde 3-phosphate + Pyruvate | cytosol | 4.1.2.55 | eda [WP_083938689_1] | -
Transaldolase | Glyceraldehyde 3-phosphate + Sedoheptulose 7-phosphate ⇌ D-Erythrose 4-phosphate + D-Fructose 6-phosphate | cytosol | 2.2.1.2 | S58_RS08860 [WP_015664945_1] | -
Sedoheptulose 1,7-bisphosphate D-glyceraldehyde-3-phosphate-lyase | Sedoheptulose 1,7-bisphosphate ⇌ Dihydroxyacetone phosphate + D-Erythrose 4-phosphate | cytosol | 4.1.2.13 | fba [WP_015664370_1] | -
Transketolase | D-Erythrose 4-phosphate + D-Xylulose 5-phosphate ⇌ D-Fructose 6-phosphate + Glyceraldehyde 3-phosphate | cytosol | 2.2.1.1 | tkt [WP_015668944_1] or (S58_RS12335 [WP_015665645_1] and S58_RS12340 [WP_015665646_1]) | -
Transketolase | Alpha-D-Ribose 5-phosphate + D-Xylulose 5-phosphate ⇌ Glyceraldehyde 3-phosphate + Sedoheptulose 7-phosphate | cytosol | 2.2.1.1 | tkt [WP_015668944_1] or (S58_RS12335 [WP_015665645_1] and S58_RS12340 [WP_015665646_1]) | -
Beta-D-Glucose-6-phosphate NADP+ 1-oxoreductase | NADP+ + Beta D glucose 6 phosphate → 6-phospho-D-glucono-1,5-lactone + H+ + NADPH | cytosol | 1.1.1.49 | zwf [WP_015664943_1] | -
Glucose 6-phosphate dehydrogenase | D-Glucose 6-phosphate + NADP+ ⇌ 6-phospho-D-glucono-1,5-lactone + H+ + NADPH | cytosol | 1.1.1.49 | zwf [WP_015664943_1] | -
6-phosphogluconolactonase | 6-phospho-D-glucono-1,5-lactone + H2O → 6-Phospho-D-gluconate + H+ | cytosol | 3.1.1.31 | WP_015664942.1 or S58_RS08950 [WP_015664963_1] | -
Phosphogluconate dehydrogenase | 6-Phospho-D-gluconate + NADP+ → CO2 + NADPH + D-Ribulose 5-phosphate | cytosol | 1.1.1.44 | gnd [WP_015664944_1] | -
Ribulose 5-phosphate 3-epimerase | D-Ribulose 5-phosphate ⇌ D-Xylulose 5-phosphate | cytosol | 5.1.3.1 | rpe [WP_015667836_1] | -
Sedoheptulose-bisphosphatase | H2O + Sedoheptulose 1,7-bisphosphate → Phosphate + Sedoheptulose 7-phosphate | cytosol | 3.1.3.37 | glpX [WP_015666833_1] | -

Subsystem: Pentose phosphate pathway